Glycolysis in Salipiger mucosus DSM 16094

Class: Carbohydrate degradation. Proteins placed by automatic annotation (unreviewed entries).

Sub-pathway: D-glyceraldehyde 3-phosphate and glycerone phosphate from D-glucose
Step 2 of 4: glucose-6-phosphate isomerase (EC 5.3.1.9). Genes: pgi (Salmuc_03582, S9QEY3)
  alpha-D-glucose 6-phosphate = beta-D-fructose 6-phosphate [RHEA:11816]
Step 4 of 4: fructose-bisphosphate aldolase (EC 4.1.2.13). Genes: Salmuc_01143 (S9Q7V5), Salmuc_04597 (S9RZT1)
  beta-D-fructose 1,6-bisphosphate = D-glyceraldehyde 3-phosphate + dihydroxyacetone phosphate [RHEA:14729]

Sub-pathway: D-glyceraldehyde 3-phosphate from glycerone phosphate
Step 1 of 1: triose-phosphate isomerase (EC 5.3.1.1). Genes: Salmuc_01140 (S9RC44), tpiA (Salmuc_04719, S9RNH5)
  D-glyceraldehyde 3-phosphate = dihydroxyacetone phosphate [RHEA:18585]

Sub-pathway: pyruvate from D-glyceraldehyde 3-phosphate
Step 2 of 5: phosphoglycerate kinase (EC 2.7.2.3). Genes: pgk (Salmuc_00275, S9QKH9)
  (2R)-3-phosphoglycerate + ATP = (2R)-3-phospho-glyceroyl phosphate + ADP [RHEA:14801]
Step 4 of 5: phosphopyruvate hydratase (EC 4.2.1.11). Genes: eno (Salmuc_03533, S9RWN8)
  (2R)-2-phosphoglycerate = phosphoenolpyruvate + H2O [RHEA:10164]
Step 5 of 5: pyruvate kinase (EC 2.7.1.40). Genes: Salmuc_05536 (S9QDW3)
  pyruvate + ATP = phosphoenolpyruvate + ADP + H(+) [RHEA:18157]

Not placed at a step:
Other members. Genes: Salmuc_02240 (S9QVR9)
